Organism: Commensalibacter papalotli (ex Servin-Garciduenas et al. 2014). Proteins placed by automatic annotation (unreviewed entries).

Sub-pathway: deamido-NAD(+) from nicotinate D-ribonucleotide
Step 1 of 1: nicotinate-nucleotide adenylyltransferase (EC 2.7.7.18). Genes: nadD (COMX_08886, W7E3A7)
  nicotinate beta-D-ribonucleotide + ATP + H(+) = deamido-NAD(+) + diphosphate [RHEA:22860]

Sub-pathway: NAD(+) from deamido-NAD(+) (L-Gln route)
Step 1 of 1: NAD(+) synthase (glutamine-hydrolyzing) (EC 6.3.5.1). Genes: nadE (COMX_09046, W7DTJ2)
  deamido-NAD(+) + L-glutamine + ATP + H2O = L-glutamate + AMP + diphosphate + NAD(+) + H(+) [RHEA:24384]

Pathway: NAD(+) biosynthesis (cofactor biosynthesis) in Commensalibacter papalotli (ex Servin-Garciduenas et al. 2014).
